Glycogen biosynthesis in Streptomyces fulvorobeus

Class: Glycan biosynthesis. Proteins placed by automatic annotation (unreviewed entries).

Member: maltokinase (EC 2.7.1.175). Genes: Sfulv_43130 (A0A7J0CAK7)
  D-maltose + ATP = alpha-maltose 1-phosphate + ADP + H(+) [RHEA:31915]
Other members. Genes: glgB1 (Sfulv_43120, A0A7J0CAI1)
